Organism: Davidia involucrata
Source: MapMan bin assignment (PLAZA 5.0)

Genes assigned to this bin (1):
- Dinv28421

MapMan bin: RNA processing > RNA 3'-end processing > mRNA polyadenylation > Cleavage and Polyadenylation Specificity Factor (CPSF) complex > component CPSF100/Ydh1
Identifier: 16.3.1.2.2
Parent bin: RNA processing > RNA 3'-end processing > mRNA polyadenylation > Cleavage and Polyadenylation Specificity Factor (CPSF) complex
